FAM98B: predicted functional interactions
Reactome functional interaction network. Organism: Homo sapiens.

- FAM98B has a predicted functional interaction (classifier score) with FAM98A (0.90).